Myo-inositol degradation into D-glucuronate in Debaryomyces fabryi

Class: Polyol metabolism. Proteins placed by automatic annotation (unreviewed entries).

Sub-pathway: D-glucuronate from myo-inositol
Step 1 of 1: inositol oxygenase (EC 1.13.99.1). Genes: AC631_04563 (A0A0V1PTV6)
  myo-inositol + O2 = D-glucuronate + H2O + H(+) [RHEA:23696]
